Ligases: forming carbon-nitrogen bonds (EC 6.3) in the metabolic network rhea_VIBCH of Vibrio cholerae serotype O1 (strain ATCC 39315 / El Tor Inaba N16961)

- glutamine synthetase: ADP + H(+) + L-glutamine + phosphate <=> ATP + NH4(+) + L-glutamate [generic compartment 1]. Genes: VC_2746. EC 6.3.1.2
- glutamate--cysteine ligase: ADP + gamma-L-glutamyl-L-cysteine + H(+) + phosphate <=> ATP + L-cysteine + L-glutamate [generic compartment 1]. Genes: VC_0556. EC 6.3.2.2
- glutathione synthase: ADP + H(+) + glutathione + phosphate <=> gamma-L-glutamyl-L-cysteine + ATP + glycine [generic compartment 1]. Genes: VC_0468. EC 6.3.2.3
- pantoate--beta-alanine ligase (AMP-forming): diphosphate + AMP + H(+) + (R)-pantothenate <=> ATP + beta-alanine + (R)-pantoate [generic compartment 1]. Genes: VC_0591. EC 6.3.2.1
- phosphoribosylformylglycinamidine cyclo-ligase: 5-amino-1-(5-phospho-beta-D-ribosyl)imidazole + ADP + H(+) + phosphate <=> 2-formamido-N(1)-(5-O-phospho-beta-D-ribosyl)acetamidine + ATP [generic compartment 1]. Genes: VC_2226. EC 6.3.3.1
- 5-(carboxyamino)imidazole ribonucleotide synthase: hydrogencarbonate + 5-amino-1-(5-phospho-beta-D-ribosyl)imidazole + ATP <=> ADP + 2 H(+) + 5-carboxyamino-1-(5-phospho-D-ribosyl)imidazole + phosphate [generic compartment 1]. Genes: VC_0051. EC 6.3.4.18
- UDP-N-acetylmuramate--L-alanine ligase: L-alanine + UDP-N-acetyl-alpha-D-muramate + ATP <=> ADP + H(+) + UDP-N-acetyl-alpha-D-muramoyl-L-alanine + phosphate [generic compartment 1]. Genes: VC_2400. EC 6.3.2.8
- phosphoribosylformylglycinamidine synthase: N(2)-formyl-N(1)-(5-phospho-beta-D-ribosyl)glycinamide + ATP + L-glutamine + H2O <=> ADP + 2-formamido-N(1)-(5-O-phospho-beta-D-ribosyl)acetamidine + H(+) + L-glutamate + phosphate [generic compartment 1]. Genes: VC_0869. EC 6.3.5.3
- phosphoribosylglycinamide formyltransferase 2: N(2)-formyl-N(1)-(5-phospho-beta-D-ribosyl)glycinamide + ADP + H(+) + phosphate <=> N(1)-(5-phospho-beta-D-ribosyl)glycinamide + ATP + formate [generic compartment 1]. Genes: VC_1228. EC 6.3.1.21
- tRNA(Ile)-lysidine synthetase: cytidine(34) in tRNA(Ile2) + L-lysine + ATP <=> lysidine(34) in tRNA(Ile2) + diphosphate + AMP [generic compartment 1]. Genes: VC_2242. EC 6.3.4.19
- lipoate--protein ligase: L-lysyl-[lipoyl-carrier protein] + ATP + (R)-lipoate <=> N(6)-[(R)-lipoyl]-L-lysyl-[lipoyl-carrier protein] + diphosphate + AMP [generic compartment 1]. Genes: VC_1388. EC 6.3.1.20
- 7-cyano-7-deazaguanine synthase: ADP + H(+) + 7-cyano-7-carbaguanine + phosphate + H2O <=> ATP + NH4(+) + 7-carboxy-7-carbaguanine [generic compartment 1]. Genes: VC_1366. EC 6.3.4.20
- GMP synthase (glutamine-hydrolyzing): GMP + diphosphate + AMP + 2 H(+) + L-glutamate <=> XMP + ATP + L-glutamine + H2O [generic compartment 1]. Genes: VC_0768. EC 6.3.5.2
- NAD(+) synthase: deamido-NAD(+) + ATP + NH4(+) <=> diphosphate + NAD(+) + AMP + H(+) [generic compartment 1]. Genes: VC_A0207. EC 6.3.1.5
- nicotinate phosphoribosyltransferase: nicotinate beta-D-ribonucleotide + ADP + diphosphate + phosphate <=> 5-phospho-alpha-D-ribose 1-diphosphate + ATP + nicotinate + H2O [generic compartment 1]. Genes: VC_A0098. EC 6.3.4.21
- phosphopantothenate--cysteine ligase (CTP): CMP + diphosphate + H(+) + N-[(R)-4-phosphopantothenoyl]-L-cysteine <=> CTP + (R)-4'-phosphopantothenate + L-cysteine [generic compartment 1]. Genes: VC_0215. EC 6.3.2.5
- phosphoribosylamine--glycine ligase: N(1)-(5-phospho-beta-D-ribosyl)glycinamide + ADP + H(+) + phosphate <=> 5-phospho-beta-D-ribosylamine + ATP + glycine [generic compartment 1]. Genes: VC_0275. EC 6.3.4.13
- CTP synthase (glutamine hydrolyzing): UTP + ATP + NH4(+) <=> CTP + ADP + 2 H(+) + phosphate [generic compartment 1]. Genes: VC_2448. EC 6.3.4.2
- D-alanine--D-alanine ligase: 2 D-alanine + ATP <=> ADP + D-alanyl-D-alanine + H(+) + phosphate [generic compartment 1]. Genes: VC_A0572. EC 6.3.2.4
- CTP synthase (glutamine hydrolyzing): UTP + ATP + L-glutamine + H2O <=> CTP + ADP + 2 H(+) + L-glutamate + phosphate [generic compartment 1]. Genes: VC_2448. EC 6.3.4.2
- formate--tetrahydrofolate ligase: (6S)-5,6,7,8-tetrahydrofolate + ATP + formate <=> ADP + (6R)-10-formyltetrahydrofolate + phosphate [generic compartment 1]. Genes: VC_A0614. EC 6.3.4.3
- UDP-N-acetylmuramoyl-L-alanyl-D-glutamate--2,6-diaminopimelate ligase: ADP + UDP-N-acetyl-alpha-D-muramoyl-L-alanyl-gamma-D-glutamyl-meso-2,6-diaminopimelate + H(+) + phosphate <=> ATP + UDP-N-acetyl-alpha-D-muramoyl-L-alanyl-D-glutamate + meso-2,6-diaminopimelate [generic compartment 1]. Genes: VC_2406. EC 6.3.2.13
- argininosuccinate synthase: diphosphate + AMP + Argininosuccinic acid <=> L-aspartate + ATP + L-citrulline [generic compartment 1]. Genes: VC_2642. EC 6.3.4.5
- UDP-N-acetylmuramoyl-L-alanine--D-glutamate ligase: ADP + UDP-N-acetyl-alpha-D-muramoyl-L-alanyl-D-glutamate + H(+) + phosphate <=> ATP + D-glutamate + UDP-N-acetyl-alpha-D-muramoyl-L-alanine [generic compartment 1]. Genes: VC_2403. EC 6.3.2.9
- phosphoribosylaminoimidazolesuccinocarboxamide synthase: (2S)-2-[5-amino-1-(5-phospho-beta-D-ribosyl)imidazole-4-carboxamido]succinate + ADP + 2 H(+) + phosphate <=> L-aspartate + ATP + 5-amino-1-(5-phospho-D-ribosyl)imidazole-4-carboxylate [generic compartment 1]. Genes: VC_1190. EC 6.3.2.6
- adenylosuccinate synthase: IMP + GTP + L-aspartate + 2 H(+) <=> GDP + N6-(1,2-Dicarboxyethyl)-AMP + phosphate [generic compartment 1]. Genes: VC_2602. EC 6.3.4.4
- carbamoyl-phosphate synthase (glutamine-hydrolyzing): hydrogencarbonate + 2 ATP + L-glutamine + H2O <=> 2 ADP + carbamoyl phosphate + 2 H(+) + L-glutamate + phosphate [generic compartment 1]. Genes: VC_2390 or VC_2389. EC 6.3.5.5, 6.3.4.16
- carbamoyl-phosphate synthase (ammonia): hydrogencarbonate + 2 ATP + NH4(+) <=> 2 ADP + carbamoyl phosphate + 2 H(+) + phosphate [generic compartment 1]. Genes: VC_2389. EC 6.3.4.16, 6.3.5.5
- dethiobiotin synthase: (4R,5S)-dethiobiotin + ADP + 3 H(+) + phosphate <=> (7R,8S)-7,8-diammoniononanoate + ATP + CO2 [generic compartment 1]. Genes: VC_1115. EC 6.3.3.3
